DTTP biosynthesis in Cladophialophora immunda

Class: Pyrimidine metabolism. Proteins placed by automatic annotation (unreviewed entries).

Member: thymidylate synthase (EC 2.1.1.45). Genes: PV07_04016 (A0A0D1ZWD3)
  dUMP + (6R)-5,10-methylene-5,6,7,8-tetrahydrofolate = 7,8-dihydrofolate + dTMP [RHEA:12104]
